A KEGG organism pathway
Organism: Hyla sarda (Sardinian treefrog) (Eukaryotes > Animals > Amphibians > Anura)
The steps and any description are KEGG's general ones. This genome's genes are matched to them by orthology.
Only part of this genome's gene assignments is listed here.

## Genes
  PCDH1 (130267381): protocadherin delta 1 [K16498]
  PCDH11X (130290839): protocadherin delta 1 [K16498]
  PCDH9 (130355409): protocadherin delta 1 [K16498]
  PCDH7 (130355675): protocadherin delta 1 [K16498]

Name of this pathway: Virion - Lassa virus and SFTS virus - Hyla sarda (Sardinian treefrog)
KEGG pathway hsq03273
Class: Genetic Information Processing > Information processing in viruses
